Organism: Marivivens niveibacter. Proteins placed by automatic annotation (unreviewed entries).

Sub-pathway: IMP from 5-formamido-1-(5-phospho-D-ribosyl)imidazole-4-carboxamide
Step 1 of 1: IMP cyclohydrolase (EC 3.5.4.10); phosphoribosylaminoimidazolecarboxamide formyltransferase (EC 2.1.2.3). Genes: purH (BVC71_06590, A0A251X009)
  IMP + H2O = 5-formamido-1-(5-phospho-D-ribosyl)imidazole-4-carboxamide [RHEA:18445]
  (6R)-10-formyltetrahydrofolate + 5-amino-1-(5-phospho-beta-D-ribosyl)imidazole-4-carboxamide = 5-formamido-1-(5-phospho-D-ribosyl)imidazole-4-carboxamide + (6S)-5,6,7,8-tetrahydrofolate [RHEA:22192]

Sub-pathway: N(1)-(5-phospho-D-ribosyl)glycinamide from 5-phospho-alpha-D-ribose 1-diphosphate
Step 1 of 2: amidophosphoribosyltransferase (EC 2.4.2.14). Genes: purF (BVC71_12095, A0A251WW50)
  5-phospho-beta-D-ribosylamine + L-glutamate + diphosphate = 5-phospho-alpha-D-ribose 1-diphosphate + L-glutamine + H2O [RHEA:14905]
Step 2 of 2: phosphoribosylamine--glycine ligase (EC 6.3.4.13). Genes: purD (BVC71_02480, A0A251X1A2)
  5-phospho-beta-D-ribosylamine + glycine + ATP = N(1)-(5-phospho-beta-D-ribosyl)glycinamide + ADP + phosphate + H(+) [RHEA:17453]

Sub-pathway: N(2)-formyl-N(1)-(5-phospho-D-ribosyl)glycinamide from N(1)-(5-phospho-D-ribosyl)glycinamide (10-formyl THF route)
Step 1 of 1: phosphoribosylglycinamide formyltransferase 1 (EC 2.1.2.2). Genes: purN (BVC71_05755, A0A251X2Y2)
  N(1)-(5-phospho-beta-D-ribosyl)glycinamide + (6R)-10-formyltetrahydrofolate = N(2)-formyl-N(1)-(5-phospho-beta-D-ribosyl)glycinamide + (6S)-5,6,7,8-tetrahydrofolate + H(+) [RHEA:15053]

Sub-pathway: 5-amino-1-(5-phospho-D-ribosyl)imidazole from N(2)-formyl-N(1)-(5-phospho-D-ribosyl)glycinamide
Step 1 of 2: phosphoribosylformylglycinamidine synthase (EC 6.3.5.3). Genes: purL (BVC71_11810, A0A251WXC8), purS (BVC71_05700, A0A251X2X3)
  N(2)-formyl-N(1)-(5-phospho-beta-D-ribosyl)glycinamide + L-glutamine + ATP + H2O = 2-formamido-N(1)-(5-O-phospho-beta-D-ribosyl)acetamidine + L-glutamate + ADP + phosphate + H(+) [RHEA:17129]
Step 1 of 2: phosphoribosylformylglycinamidine synthase (EC 6.3.5.3); glutaminase (EC 3.5.1.2). Genes: purQ (BVC71_05695, A0A251X3H6)
  N(2)-formyl-N(1)-(5-phospho-beta-D-ribosyl)glycinamide + L-glutamine + ATP + H2O = 2-formamido-N(1)-(5-O-phospho-beta-D-ribosyl)acetamidine + L-glutamate + ADP + phosphate + H(+) [RHEA:17129]
  L-glutamine + H2O = L-glutamate + NH4(+) [RHEA:15889]
Step 2 of 2: phosphoribosylformylglycinamidine cyclo-ligase (EC 6.3.3.1). Genes: purM (BVC71_05760, A0A251X2Q7)
  2-formamido-N(1)-(5-O-phospho-beta-D-ribosyl)acetamidine + ATP = 5-amino-1-(5-phospho-beta-D-ribosyl)imidazole + ADP + phosphate + H(+) [RHEA:23032]

Sub-pathway: 5-amino-1-(5-phospho-D-ribosyl)imidazole-4-carboxylate from 5-amino-1-(5-phospho-D-ribosyl)imidazole (N5-CAIR route)
Step 1 of 2: 5-(carboxyamino)imidazole ribonucleotide synthase (EC 6.3.4.18). Genes: purK (BVC71_02105, A0A251X3M4)
  5-amino-1-(5-phospho-beta-D-ribosyl)imidazole + hydrogencarbonate + ATP = 5-carboxyamino-1-(5-phospho-D-ribosyl)imidazole + ADP + phosphate + 2 H(+) [RHEA:19317]
Step 2 of 2: 5-(carboxyamino)imidazole ribonucleotide mutase (EC 5.4.99.18). Genes: purE (BVC71_02110, A0A251X1P5)
  5-carboxyamino-1-(5-phospho-D-ribosyl)imidazole + H(+) = 5-amino-1-(5-phospho-D-ribosyl)imidazole-4-carboxylate [RHEA:13193]

Sub-pathway: 5-amino-1-(5-phospho-D-ribosyl)imidazole-4-carboxamide from 5-amino-1-(5-phospho-D-ribosyl)imidazole-4-carboxylate
Step 1 of 2: phosphoribosylaminoimidazolesuccinocarboxamide synthase (EC 6.3.2.6). Genes: purC (BVC71_05705, A0A251X2P9)
  5-amino-1-(5-phospho-D-ribosyl)imidazole-4-carboxylate + L-aspartate + ATP = (2S)-2-[5-amino-1-(5-phospho-beta-D-ribosyl)imidazole-4-carboxamido]succinate + ADP + phosphate + 2 H(+) [RHEA:22628]
Step 2 of 2: adenylosuccinate lyase (EC 4.3.2.2). Genes: BVC71_04055 (A0A251X1S1)
  (2S)-2-[5-amino-1-(5-phospho-beta-D-ribosyl)imidazole-4-carboxamido]succinate = 5-amino-1-(5-phospho-beta-D-ribosyl)imidazole-4-carboxamide + fumarate [RHEA:23920]
  N(6)-(1,2-dicarboxyethyl)-AMP = fumarate + AMP [RHEA:16853]

Sub-pathway: formate from 10-formyl-5,6,7,8-tetrahydrofolate
Step 1 of 1: formyltetrahydrofolate deformylase (EC 3.5.1.10). Genes: purU (BVC71_09965, A0A251WX23)
  (6R)-10-formyltetrahydrofolate + H2O = (6S)-5,6,7,8-tetrahydrofolate + formate + H(+) [RHEA:19833]

Pathway: IMP biosynthesis via de novo pathway (purine metabolism) in Marivivens niveibacter.
